Pyrimidine synthesis in Peptostreptococcus russellii Calf135
Subsystem of AGORA2 Peptostreptococcus russellii Calf135, a genome-scale metabolic model of Peptostreptococcus russellii Calf135, version 2.01. It holds 22 reactions and 15 genes.
Reactions are grouped by the subsystem they have in other AGORA2 strains.

- 2 ATP + L-glutamine + Water + Bicarbonate → 2 ADP + Carbamoyl phosphate + L-glutamate + 2 proton + hydrogenphosphate in the cytoplasm. Carbamoyl-Phosphate Synthase (Glutamine-Hydrolysing) (EC 6.3.5.5), encoded by BMY82_RS06545 and BMY82_RS06550.
- L-aspartate + Carbamoyl phosphate → N-Carbamoyl-L-aspartate + proton + hydrogenphosphate in the cytoplasm. aspartate carbamoyltransferase (EC 2.1.3.2), encoded by BMY82_RS04530.
- (S)-dihydroorotate + Water ⇌ N-Carbamoyl-L-aspartate + proton in the cytoplasm. Dihydroorotase (EC 3.5.2.3), encoded by BMY82_RS05910.
- (S)-dihydroorotate + Ubiquinone-8 → Orotate + Ubiquinol-8 in the cytoplasm. dihydoorotic acid dehydrogenase (quinone8) (EC 1.3.5.2), encoded by BMY82_RS04525 and BMY82_RS04520.
- Orotate + 5-Phospho-alpha-D-ribose 1-diphosphate → Orotidine 5-phosphate + Diphosphate in the cytoplasm. Orotidine-5-phosphate pyrophosphate phosphoribosyltransferase (EC 2.4.2.10), encoded by BMY82_RS04515.
- proton + Orotidine 5-phosphate → Carbon dioxide + UMP in the cytoplasm. Orotidine-5-Phosphate Decarboxylase (EC 4.1.1.23), encoded by BMY82_RS06555.
- (S)-dihydroorotate + Menaquinone 8 → Menaquinol 8 + Orotate in the cytoplasm. dihydroorotic acid (menaquinone-8) (EC 1.3.5.2), encoded by BMY82_RS04520 and BMY82_RS04525.
- ATP + Uridine → ADP + proton + UMP in the cytoplasm. Uridine Kinase (ATP:Uridine) (EC 2.7.1.213, 2.7.1.48), encoded by BMY82_RS07880 or BMY82_RS04830.
- Cytidine + dCTP → CMP + dCDP + proton in the cytoplasm. cytidine kinase (dCTP:Cytidine) (EC 2.7.1.48), encoded by BMY82_RS07880.
- Cytidine + dUTP → CMP + dUDP + proton in the cytoplasm. cytidine kinase (dUTP:Cytidine) (EC 2.7.1.48), encoded by BMY82_RS07880.
- Cytidine + dATP → CMP + dADP + proton in the cytoplasm. cytidine kinase (dATP:Cytidine) (EC 2.7.1.48), encoded by BMY82_RS07880.
- Cytidine + dGTP → CMP + dGDP + proton in the cytoplasm. cytidine kinase (dGTP:Cytidine) (EC 2.7.1.48), encoded by BMY82_RS07880.
- Cytidine + dTTP → CMP + dTDP + proton in the cytoplasm. cytidine kinase (dTTP:Cytidine) (EC 2.7.1.48), encoded by BMY82_RS07880.
- GTP + Uridine → GDP + proton + UMP in the cytoplasm. uridine kinase (GTP:Uridine) (EC 2.7.1.48), encoded by BMY82_RS07880 or BMY82_RS04830.
- ITP(3-) + Uridine → proton + IDP(3-) + UMP in the cytoplasm. uridine kinase (ITP:Uridine) (EC 2.7.1.48), encoded by BMY82_RS07880 or BMY82_RS04830.
- Uridine + UTP → proton + UDP + UMP in the cytoplasm. uridine kinase (UTP:Uridine) (EC 2.7.1.48), encoded by BMY82_RS07880.
- dCTP + Uridine → dCDP + proton + UMP in the cytoplasm. uridine kinase (dCTP:Uridine) (EC 2.7.1.48), encoded by BMY82_RS07880.
- dUTP + Uridine → dUDP + proton + UMP in the cytoplasm. uridine kinase (dUTP:Uridine) (EC 2.7.1.48), encoded by BMY82_RS07880.
- dATP + Uridine → dADP + proton + UMP in the cytoplasm. uridine kinase (dATP:Uridine) (EC 2.7.1.48), encoded by BMY82_RS07880.
- dGTP + Uridine → dGDP + proton + UMP in the cytoplasm. uridine kinase (dGTP:Uridine) (EC 2.7.1.48), encoded by BMY82_RS07880.
- dTTP + Uridine → dTDP + proton + UMP in the cytoplasm. uridine kinase (dTTP:Uridine) (EC 2.7.1.48), encoded by BMY82_RS07880.
- alpha-D-Ribose 5-phosphate + uracil ⇌ Water + Pseudouridine 5-phosphate in the cytoplasm. yUMP synthetase (EC 4.2.1.70), encoded by (BMY82_RS08200 and BMY82_RS00440) or (BMY82_RS05950 and BMY82_RS03375 and unknown genes and BMY82_RS02080 and unknown gene).

Genes: BMY82_RS04530, BMY82_RS06545, BMY82_RS06550, BMY82_RS04525, BMY82_RS04520, BMY82_RS05910, BMY82_RS06555, BMY82_RS04515, BMY82_RS07880, BMY82_RS04830, BMY82_RS08200, BMY82_RS00440, BMY82_RS05950, BMY82_RS03375, BMY82_RS02080